# RNA biosynthesis > transcriptional regulation > bZIP  transcription factor superfamily > TGA transcription factor activity > transcriptional co-activator (BOP)

Organism: Oryza sativa ssp. indica
Source: MapMan bin assignment (PLAZA 5.0)

Genes assigned to this bin (3):
- OsR498G0102696200.01
- OsR498G1220907100.01
- OsR498G1119400100.01

Identifier: 15.5.4.4.2
Parent bin: RNA biosynthesis > transcriptional regulation > bZIP  transcription factor superfamily > TGA transcription factor activity
